Pathway: Folate biosynthesis - Nakamurella sp. PAMC28650
KEGG pathway naka00790
Organism: Nakamurella sp. PAMC28650 (Prokaryotes > Bacteria > Actinomycetota > Nakamurella)
Genes are placed on KEGG's reference pathway by orthology. The organism may not use every step.
Class: Metabolism > Metabolism of cofactors and vitamins

## Tetrahydrofolate biosynthesis, GTP => THF (module M00126, partly present)
1) GTP => Formamidopyrimidine nucleoside triphosphate. GTP + H2O <=> Formamidopyrimidine nucleoside triphosphate (R00428, EC 3.5.4.16). Catalysed by GTP cyclohydrolase IA: folE (H7F38_08935).
2) Formamidopyrimidine nucleoside triphosphate => 2,5-Diaminopyrimidine nucleoside triphosphate. Formamidopyrimidine nucleoside triphosphate + H2O <=> 2,5-Diaminopyrimidine nucleoside triphosphate + Formate (R05046, EC 3.5.4.16). Catalysed by GTP cyclohydrolase IA: folE.
3) 2,5-Diaminopyrimidine nucleoside triphosphate <=> 2,5-Diamino-6-(5'-triphosphoryl-3',4'-trihydroxy-2'-oxopentyl)-amino-4-oxopyrimidine (R05048, EC 3.5.4.16). Catalysed by GTP cyclohydrolase IA: folE.
4) 2,5-Diamino-6-(5'-triphosphoryl-3',4'-trihydroxy-2'-oxopentyl)-amino-4-oxopyrimidine => 7,8-Dihydroneopterin 3'-triphosphate. 7,8-Dihydroneopterin 3'-triphosphate + H2O <=> 2,5-Diamino-6-(5'-triphosphoryl-3',4'-trihydroxy-2'-oxopentyl)-amino-4-oxopyrimidine (R04639, EC 3.5.4.16). Catalysed by GTP cyclohydrolase IA: folE.
5) 7,8-Dihydroneopterin 3'-triphosphate => Dihydroneopterin phosphate. Reaction R04638. No gene is listed for this step.
6) Dihydroneopterin phosphate => 7,8-Dihydroneopterin. Reaction R04621. No gene is listed for this step.
7) 7,8-Dihydroneopterin => 6-(Hydroxymethyl)-7,8-dihydropterin. 7,8-Dihydroneopterin <=> Glycolaldehyde + 6-(Hydroxymethyl)-7,8-dihydropterin (R03504, EC 4.1.2.25). Catalysed by 7,8-dihydroneopterin aldolase/epimerase/oxygenase: folB (H7F38_08945).
8) 6-(Hydroxymethyl)-7,8-dihydropterin => 6-Hydroxymethyl-7,8-dihydropterin diphosphate. ATP + 6-(Hydroxymethyl)-7,8-dihydropterin <=> AMP + 6-Hydroxymethyl-7,8-dihydropterin diphosphate (R03503, EC 2.7.6.3). Catalysed by 2-amino-4-hydroxy-6-hydroxymethyldihydropteridine diphosphokinase: folK (H7F38_08950).
9) From the product of step 7: 6-(Hydroxymethyl)-7,8-dihydropterin => Dihydropteroate. 6-(Hydroxymethyl)-7,8-dihydropterin + 4-Aminobenzoate <=> Dihydropteroate + H2O (R03066, EC 2.5.1.15). Catalysed by dihydropteroate synthase: folP (H7F38_08940), folP (H7F38_18215).
10) From the product of step 8: 6-Hydroxymethyl-7,8-dihydropterin diphosphate => Dihydropteroate. 6-Hydroxymethyl-7,8-dihydropterin diphosphate + 4-Aminobenzoate <=> Diphosphate + Dihydropteroate (R03067, EC 2.5.1.15). Catalysed by dihydropteroate synthase: folP.
11) Dihydropteroate => Dihydrofolate. ATP + Dihydropteroate + L-Glutamate <=> ADP + Orthophosphate + Dihydrofolate (R02237, EC 6.3.2.12, 6.3.2.17). Catalysed by dihydrofolate synthase / folylpolyglutamate synthase: H7F38_21545.
12) Dihydrofolate <=> Tetrahydrofolate. Tetrahydrofolate + NAD+ <=> Dihydrofolate + NADH + H+ (R00936, EC 1.5.1.3). Catalysed by dihydrofolate reductase: H7F38_16725. Alternatively: Tetrahydrofolate + NADP+ <=> Dihydrofolate + NADPH + H+ (R00939, EC 1.5.1.3). Catalysed by dihydrofolate reductase: H7F38_16725.

## Molybdenum cofactor biosynthesis, GTP => molybdenum cofactor (module M00880, partly present)
1) GTP => (8S)-3',8-Cyclo-7,8-dihydroguanosine 5'-triphosphate. GTP + S-Adenosyl-L-methionine + Reduced acceptor <=> (8S)-3',8-Cyclo-7,8-dihydroguanosine 5'-triphosphate + 5'-Deoxyadenosine + L-Methionine + Acceptor (R09394, EC 4.1.99.22). Catalysed by GTP 3',8-cyclase: moaA (H7F38_24745).
2) (8S)-3',8-Cyclo-7,8-dihydroguanosine 5'-triphosphate => Precursor Z. (8S)-3',8-Cyclo-7,8-dihydroguanosine 5'-triphosphate + H2O <=> Precursor Z + Diphosphate (R11372, EC 4.6.1.17). Catalysed by cyclic pyranopterin monophosphate synthase: moaC (H7F38_24770).
3) Precursor Z => Molybdopterin. Precursor Z + 2 Thiocarboxy-[sulfur-carrier protein] <=> Molybdopterin + 2 Sulfur-carrier protein (R09395, EC 2.8.1.12). Catalysed by molybdopterin synthase catalytic subunit: H7F38_24760.
4) Molybdopterin => Adenylated molybdopterin. Reaction R09726. No gene is listed for this step.
5) Adenylated molybdopterin => Molybdoenzyme molybdenum cofactor. Adenylated molybdopterin + Molybdate <=> Molybdoenzyme molybdenum cofactor + AMP + H2O (R09735, EC 2.10.1.1). Catalysed by molybdopterin molybdotransferase: H7F38_24120, H7F38_24960.

## Further reactions
  GTP => 2,5-Diamino-6-(5-phospho-D-ribosylamino)pyrimidin-4(3H)-one. GTP + 4 H2O <=> Formate + 2,5-Diamino-6-(5-phospho-D-ribosylamino)pyrimidin-4(3H)-one + 2 Orthophosphate (R00425, EC 3.5.4.25). Catalysed by 3,4-dihydroxy 2-butanone 4-phosphate synthase / GTP cyclohydrolase II: H7F38_11485.
  7,8-Dihydroneopterin => 7,8-Dihydroxanthopterin. 7,8-Dihydroneopterin + Oxygen <=> 7,8-Dihydroxanthopterin + Formate + Glycolaldehyde (R11037, EC 1.13.11.81). Catalysed by 7,8-dihydroneopterin aldolase/epimerase/oxygenase: folB.
  7,8-Dihydroneopterin <=> 7,8-Dihydromonapterin (R11073, EC 5.1.99.8). Catalysed by 7,8-dihydroneopterin aldolase/epimerase/oxygenase: folB.
  Dihydrofolate <=> Folate. Dihydrofolate + NAD+ <=> Folate + NADH + H+ (R02235, EC 1.5.1.3). Catalysed by dihydrofolate reductase: H7F38_16725.
  Folate => Tetrahydrofolate. Tetrahydrofolate + 2 NAD+ <=> Folate + 2 NADH + 2 H+ (R00937, EC 1.5.1.3). Catalysed by dihydrofolate reductase: H7F38_16725.
  Tetrahydrofolate <=> THF-L-glutamate. ATP + Tetrahydrofolate + L-Glutamate <=> ADP + Orthophosphate + THF-L-glutamate (R00942, EC 6.3.2.17). Catalysed by dihydrofolate synthase / folylpolyglutamate synthase: H7F38_21545.
  Folate => Tetrahydrofolate. Tetrahydrofolate + 2 NADP+ <=> Folate + 2 NADPH + 2 H+ (R00940, EC 1.5.1.3). Catalysed by dihydrofolate reductase: H7F38_16725.
  Dihydrofolate <=> Folate. Dihydrofolate + NADP+ <=> Folate + NADPH + H+ (R02236, EC 1.5.1.3). Catalysed by dihydrofolate reductase: H7F38_16725.
  4a-Hydroxytetrahydrobiopterin => Dihydrobiopterin. 4a-Hydroxytetrahydrobiopterin <=> Dihydrobiopterin + H2O (R04734, EC 4.2.1.96). Catalysed by 4a-hydroxytetrahydrobiopterin dehydratase: H7F38_22320.
  7,8-Dihydrobiopterin => Tetrahydrobiopterin. Tetrahydrobiopterin + NADP+ <=> 7,8-Dihydrobiopterin + NADPH + H+ (R11765, EC 1.5.1.3). Catalysed by dihydrofolate reductase: H7F38_16725.
  Chorismate => 4-Amino-4-deoxychorismate. Chorismate + L-Glutamine <=> 4-Amino-4-deoxychorismate + L-Glutamate (R01716, EC 2.6.1.85). Catalysed by para-aminobenzoate synthetase component II: H7F38_04540; para-aminobenzoate synthetase component I: H7F38_11260.
  4-Amino-4-deoxychorismate => 4-Aminobenzoate. 4-Amino-4-deoxychorismate <=> 4-Aminobenzoate + Pyruvate (R05553, EC 4.1.3.38). Catalysed by 4-amino-4-deoxychorismate lyase: H7F38_00470.
  THF-polyglutamate <=> THF-polyglutamate. ATP + THF-polyglutamate(n) + L-Glutamate <=> ADP + Orthophosphate + THF-polyglutamate(n+1) (R04241, EC 6.3.2.17). Catalysed by dihydrofolate synthase / folylpolyglutamate synthase: H7F38_21545.
